Organism: Glycomyces artemisiae. Proteins placed by automatic annotation (unreviewed entries).

Member: UDP-N-acetylglucosamine diphosphorylase (EC 2.7.7.23); glucosamine-1-phosphate N-acetyltransferase (EC 2.3.1.157). Genes: glmU (B0I28_106194, A0A2T0UIR4)
  N-acetyl-alpha-D-glucosamine 1-phosphate + UTP + H(+) = UDP-N-acetyl-alpha-D-glucosamine + diphosphate [RHEA:13509]
  alpha-D-glucosamine 1-phosphate + acetyl-CoA = N-acetyl-alpha-D-glucosamine 1-phosphate + CoA + H(+) [RHEA:13725]

Pathway: LPS lipid A biosynthesis (bacterial outer membrane biogenesis) in Glycomyces artemisiae.
